Molybdopterin biosynthesis in Formosa sediminum

Class: Cofactor biosynthesis. Proteins placed by automatic annotation (unreviewed entries).

Member: molybdopterin adenylyltransferase (EC 2.7.7.75). Genes: FNB79_07770 (A0A516GQS3)
  molybdopterin + ATP + H(+) = adenylyl-molybdopterin + diphosphate [RHEA:31331]
Member: molybdopterin molybdotransferase (EC 2.10.1.1). Genes: FNB79_07810 (A0A516GQT9)
  adenylyl-molybdopterin + molybdate = Mo-molybdopterin + AMP + H(+) [RHEA:35047]
Member: GTP 3',8-cyclase (EC 4.1.99.22). Genes: moaA (FNB79_07765, A0A516GQW5)
  GTP + AH2 + S-adenosyl-L-methionine = (8S)-3',8-cyclo-7,8-dihydroguanosine 5'-triphosphate + 5'-deoxyadenosine + L-methionine + A + H(+) [RHEA:49576]
